Organism: Galdieria sulphuraria
Source: MapMan bin assignment (Mercator4 X4, Ensembl Plants 39)

Catalase (1):
- Gasu_11340 (catalase)

Superoxide dismutase activities (2):
Gasu_29070 Gasu_06100

MapMan bin: Redox homeostasis > enzymatic reactive oxygen species scavengers
Identifier: 10.2
Parent bin: Redox homeostasis
Child terms with annotated genes: Redox homeostasis > enzymatic reactive oxygen species scavengers > catalase (1); Redox homeostasis > enzymatic reactive oxygen species scavengers > superoxide dismutase activities (2)
